Pathway: Homologous recombination - Salegentibacter mishustinae
KEGG pathway smis03440
Organism: Salegentibacter mishustinae (Prokaryotes > Bacteria > Bacteroidota > Salegentibacter)
The steps and any description are KEGG's general ones. This genome's genes are matched to them by orthology.
Class: Genetic Information Processing > Replication and repair

Homologous recombination (HR) is essential for the accurate repair of DNA double-strand breaks (DSBs), potentially lethal lesions. HR takes place in the late S-G2 phase of the cell cycle and involves the generation of a single-stranded region of DNA, followed by strand invasion, formation of a Holliday junction, DNA synthesis using the intact strand as a template, branch migration and resolution. It is investigated that RecA/Rad51 family proteins play a central role. The breast cancer susceptibility protein Brca2 and the RecQ helicase BLM (Bloom syndrome mutated) are tumor suppressors that maintain genome integrity, at least in part, through HR.

## Genes
- recJ (LDL76_04925): single-stranded-DNA-specific exonuclease RecJ [K07462; EC 3.1.-.-]
- ssb (LDL76_03025): single-stranded DNA-binding protein [K03111]
- ssb (LDL76_03880): single-stranded DNA-binding protein [K03111]
- ssb (LDL76_06450): single-stranded DNA-binding protein [K03111]
- LDL76_07790: single-stranded DNA-binding protein [K03111]
- LDL76_08815: single-stranded DNA-binding protein [K03111]
- LDL76_13330: single-stranded DNA-binding protein [K03111]
- LDL76_15720: DNA replication/repair protein RecF [K03629]
- recO (LDL76_06115): DNA repair protein RecO [K03584]
- recR (LDL76_10965): recombination mediator RecR [K06187]
- recA (LDL76_05650): recombinase RecA [K03553]
- polA (LDL76_06860): DNA polymerase I [K02335; EC 2.7.7.7]
- ruvA (LDL76_03585): Holliday junction branch migration protein RuvA [K03550]
- ruvB (LDL76_03610): Holliday junction branch migration DNA helicase RuvB [K03551; EC 5.6.2.4]
- ruvC (LDL76_01950): crossover junction endodeoxyribonuclease RuvC [K01159; EC 3.1.21.10]
- recG (LDL76_01320): ATP-dependent DNA helicase RecG [K03655; EC 5.6.2.4]
- LDL76_07815: putative DNA binding domain-containing protein [K03655; EC 5.6.2.4]
- LDL76_12450: putative DNA binding domain-containing protein [K03655; EC 5.6.2.4]
- dnaE (LDL76_07020): DNA polymerase III subunit alpha [K02337; EC 2.7.7.7]
- dnaE (LDL76_16900): DNA polymerase III subunit alpha [K02337; EC 2.7.7.7]
- dnaN (LDL76_16860): DNA polymerase III subunit beta [K02338; EC 2.7.7.7]
- LDL76_12190: DNA polymerase III subunit gamma/tau [K02343; EC 2.7.7.7]
- holA (LDL76_01250): DNA polymerase III subunit delta [K02340; EC 2.7.7.7]
- LDL76_05065: DNA polymerase III subunit delta' [K02341; EC 2.7.7.7]
- LDL76_09735: GIY-YIG nuclease family protein [K02342; EC 2.7.7.7]
- LDL76_10990: 3'-5' exonuclease [K02342; EC 2.7.7.7]
- LDL76_11340: GIY-YIG nuclease family protein [K02342; EC 2.7.7.7]
- LDL76_12265: 3'-5' exonuclease [K02342; EC 2.7.7.7]
- priA (LDL76_12920): primosomal protein N' [K04066; EC 5.6.2.4]
